Pathway: Inositol phosphate metabolism - Oligella urethralis
KEGG pathway our00562
Organism: Oligella urethralis (Prokaryotes > Bacteria > Betaproteobacteria > Oligella)
Derived from the reference map by orthology, which does not show that the pathway is active here.
Class: Metabolism > Carbohydrate metabolism

Reactions:
  1D-myo-Inositol 3-phosphate => myo-Inositol. 1D-myo-Inositol 3-phosphate + H2O <=> myo-Inositol + Orthophosphate (R01187, EC 3.1.3.25). Catalysed by myo-inositol-1(or 4)-monophosphatase: CEQ07_02355, CEQ07_07770.
  Inositol 1-phosphate => myo-Inositol. Inositol 1-phosphate + H2O <=> myo-Inositol + Orthophosphate (R01185, EC 3.1.3.25). Catalysed by myo-inositol-1(or 4)-monophosphatase: CEQ07_02355, CEQ07_07770.
  3-Oxopropanoate => Acetyl-CoA. 3-Oxopropanoate + CoA + NAD+ <=> Acetyl-CoA + CO2 + NADH + H+ (R00705, EC 1.2.1.18, 1.2.1.27). Catalysed by malonate-semialdehyde dehydrogenase (acetylating) / methylmalonate-semialdehyde dehydrogenase: mmsA (CEQ07_02940).
  3-Oxopropanoate => Acetyl-CoA. 3-Oxopropanoate + CoA + NADP+ <=> Acetyl-CoA + CO2 + NADPH + H+ (R00706, EC 1.2.1.18). Catalysed by malonate-semialdehyde dehydrogenase (acetylating) / methylmalonate-semialdehyde dehydrogenase: mmsA.
  Glycerone phosphate => D-Glyceraldehyde 3-phosphate. D-Glyceraldehyde 3-phosphate <=> Glycerone phosphate (R01015, EC 5.3.1.1). Catalysed by triosephosphate isomerase (TIM): CEQ07_03710.
  myo-Inositol 4-phosphate => myo-Inositol. myo-Inositol 4-phosphate + H2O <=> myo-Inositol + Orthophosphate (R01186, EC 3.1.3.25). Catalysed by myo-inositol-1(or 4)-monophosphatase: CEQ07_02355, CEQ07_07770.
